One subsystem of AGORA2 Streptococcus equi subsp zooepidemicus ATCC 35246, a genome-scale metabolic model of Streptococcus equi subsp zooepidemicus ATCC 35246, version 2.01: 3 reactions and 4 genes.

reaction | equation | compartment | EC | gene rule | PMID
phosphomethylpyrimidine kinase | 4-Amino-2-methyl-5-phosphomethylpyrimidine + ATP → 2-Methyl-4-amino-5-hydroxymethylpyrimidine diphosphate + ADP | cytosol | 2.7.4.7 | 1051072.7.1908_18.peg | -
thiazole phosphate synthesis | ATP + L-cysteine + 1-deoxy-D-xylulose 5-phosphate + L-tyrosine → 4-Hydroxy-benzyl alcohol + 4-Methyl-5-(2-phosphoethyl)-thiazole + L-alanine + AMP + CO2 + H2O + H+ + Diphosphate | cytosol | - | unknown genes and (SESEC_RS05520 or SESEC_RS08870) | -
Thiamin Pyrophosphokinase (Ec 2.7.6.2) | ATP + Thiamin → AMP + H+ + Thiamine diphosphate | cytosol | 2.7.6.2 | SESEC_RS01390 | -

Genes: 1051072.7.1908_18.peg, SESEC_RS05520, SESEC_RS08870, SESEC_RS01390

Subsystem: Thiamine metabolism